Glycolysis/gluconeogenesis in Flavonifractor plautii ERR1022446
Subsystem of AGORA2 Flavonifractor plautii ERR1022446, a genome-scale metabolic model of Flavonifractor plautii ERR1022446, version 2.01. It holds 26 reactions and 44 genes.

- Ethanol + NAD+ ⇌ Acetaldehyde + H+ + NADH in the cytosol. alcohol dehydrogenase (ethanol) (EC 1.1.1.1, 1.1.1.71), encoded by ERR1022446.contigs.RAST.CDS.1428 or ERR1022446.contigs.RAST.CDS.2442 or ERR1022446.contigs.RAST.CDS.869 or ERR1022446.contigs.RAST.CDS.4357 or ERR1022446.contigs.RAST.CDS.139 or ERR1022446.contigs.RAST.CDS.1418 or ERR1022446.contigs.RAST.CDS.1095 or ERR1022446.contigs.RAST.CDS.2219 or ERR1022446.contigs.RAST.CDS.1505 or ERR1022446.contigs.RAST.CDS.137 or ERR1022446.contigs.RAST.CDS.1128 or ERR1022446.contigs.RAST.CDS.1513 or ERR1022446.contigs.RAST.CDS.3465.
- Acetaldehyde + H2O + NAD+ → Acetate + 2 H+ + NADH in the cytosol. Aldehyde Dehydrogenase (Acetaldehyde, NAD) (EC 1.2.1.3, 1.2.1.5), encoded by ERR1022446.contigs.RAST.CDS.171.
- Acetate + ATP + CoA → Acetyl-CoA + AMP + Diphosphate in the cytosol. Acetyl Coenzyme A Synthetase (EC 6.2.1.1), no gene assigned.
- S-Acetyldihydrolipoamide + CoA ⇌ Acetyl-CoA + dihydrolipoamide in the cytosol. pyruvate dehydrogenase (dihydrolipoamide) reversible (EC 2.3.1.12), encoded by ERR1022446.contigs.RAST.CDS.2215 or ERR1022446.contigs.RAST.CDS.1511.
- dihydrolipoamide + NAD+ → H+ + lipoamide + NADH in the cytosol. pyruvate dehydrogenase (dihydrolipoamide dehydrogenase) (EC 1.8.1.4), encoded by ERR1022446.contigs.RAST.CDS.995 or ERR1022446.contigs.RAST.CDS.1514.
- D-Glycerate 2-phosphate ⇌ H2O + Phosphoenolpyruvate in the cytosol. Enolase (EC 4.2.1.11), encoded by ERR1022446.contigs.RAST.CDS.338.
- ADP + H+ + Phosphoenolpyruvate → ATP + Pyruvate in the cytosol. Pyruvate Kinase (EC 2.7.1.40), encoded by ERR1022446.contigs.RAST.CDS.958.
- L-lactate + NAD+ ⇌ H+ + NADH + Pyruvate in the cytosol. L-Lactate Dehydrogenase (EC 1.1.1.27), encoded by ERR1022446.contigs.RAST.CDS.3078.
- ATP + phosphate + Pyruvate → AMP + H+ + Phosphoenolpyruvate + Diphosphate in the cytosol. Pyruvate,phosphate dikinase. (EC 2.7.9.1), encoded by ERR1022446.contigs.RAST.CDS.3199.
- ATP + D-Glucose 1-phosphate + H+ → ADP alpha-D-glucoside(2-) + Diphosphate in the cytosol. glucose-1-phosphate adenylyltransferase (EC 2.7.7.27), encoded by ERR1022446.contigs.RAST.CDS.3219 and ERR1022446.contigs.RAST.CDS.3220.
- ATP + D-glucose → ADP + D-Glucose 6-phosphate + H+ in the cytosol. Hexokinase (D-Glucose:ATP) (EC 2.7.1.1, 2.7.1.2), encoded by ERR1022446.contigs.RAST.CDS.1648.
- D-Glucose 6-phosphate ⇌ beta-D-glucose 6-phosphate in the cytosol. alpha-D-Glucose 6-phosphate ketol-isomerase (EC 5.3.1.9), encoded by ERR1022446.contigs.RAST.CDS.2479 or ERR1022446.contigs.RAST.CDS.325 or ERR1022446.contigs.RAST.CDS.2392 or ERR1022446.contigs.RAST.CDS.3292.
- beta-D-glucose 6-phosphate ⇌ D-Fructose 6-phosphate in the cytosol. beta-D-Glucose 6-phosphate ketol-isomerase (EC 5.3.1.9), encoded by ERR1022446.contigs.RAST.CDS.2392 or ERR1022446.contigs.RAST.CDS.3292 or ERR1022446.contigs.RAST.CDS.325 or ERR1022446.contigs.RAST.CDS.2479.
- ATP + D-Fructose 6-phosphate → ADP + D-Fructose 1,6-bisphosphate + H+ in the cytosol. Phosphofructokinase (EC 2.7.1.11), encoded by ERR1022446.contigs.RAST.CDS.3838 or ERR1022446.contigs.RAST.CDS.1536 or ERR1022446.contigs.RAST.CDS.1769 or ERR1022446.contigs.RAST.CDS.1638.
- D-Fructose 1,6-bisphosphate ⇌ Dihydroxyacetone phosphate + Glyceraldehyde 3-phosphate in the cytosol. Fructose-Bisphosphate Aldolase (EC 4.1.2.13), encoded by ERR1022446.contigs.RAST.CDS.3839 or ERR1022446.contigs.RAST.CDS.2391.
- Dihydroxyacetone phosphate ⇌ Glyceraldehyde 3-phosphate in the cytosol. Triose-Phosphate Isomerase (EC 5.3.1.1), encoded by ERR1022446.contigs.RAST.CDS.74 or ERR1022446.contigs.RAST.CDS.73 or ERR1022446.contigs.RAST.CDS.2393.
- Glyceraldehyde 3-phosphate + NAD+ + phosphate ⇌ 3-Phospho-D-glyceroyl phosphate + H+ + NADH in the cytosol. Glyceraldehyde-3-Phosphate Dehydrogenase (EC 1.2.1.12, 1.2.1.59), encoded by ERR1022446.contigs.RAST.CDS.3304.
- 3-Phospho-D-glycerate + ATP ⇌ 3-Phospho-D-glyceroyl phosphate + ADP in the cytosol. Phosphoglycerate Kinase (EC 2.7.2.3), encoded by ERR1022446.contigs.RAST.CDS.75.
- D-Fructose 1,6-bisphosphate + H2O → D-Fructose 6-phosphate + phosphate in the cytosol. Fructose-Bisphosphatase (EC 3.1.3.11), encoded by ERR1022446.contigs.RAST.CDS.2191.
- D-Glucose 6-phosphate ⇌ D-Fructose 6-phosphate in the cytosol. Glucose-6-Phosphate Isomerase (EC 5.3.1.9), encoded by ERR1022446.contigs.RAST.CDS.2479 or ERR1022446.contigs.RAST.CDS.3292 or ERR1022446.contigs.RAST.CDS.2392 or ERR1022446.contigs.RAST.CDS.325.
- beta D-Glucose 1-phosphate ⇌ beta-D-glucose 6-phosphate in the cytosol. phosphoglucomutase (EC 5.4.2.2), encoded by ERR1022446.contigs.RAST.CDS.2144.
- ATP + beta D-glucose → ADP + beta-D-glucose 6-phosphate + H+ in the cytosol. ATPD-glucose 6-phosphotransferase (EC 2.7.1.1), encoded by ERR1022446.contigs.RAST.CDS.1648.
- GTP + Oxaloacetate → CO2 + GDP + Phosphoenolpyruvate in the cytosol. Phosphoenolpyruvate Carboxykinase (GTP) (EC 4.1.1.32), encoded by ERR1022446.contigs.RAST.CDS.3946.
- ATP + D-Tagatose 6-phosphate → ADP + H+ + D-Tagatose 1,6-biphosphate in the cytosol. Phosphofructokinase (EC 2.7.1.11), encoded by ERR1022446.contigs.RAST.CDS.3838 or ERR1022446.contigs.RAST.CDS.1536 or ERR1022446.contigs.RAST.CDS.1769 or ERR1022446.contigs.RAST.CDS.1638.
- D-Glycerate 2-phosphate ⇌ 3-Phospho-D-glycerate in the cytosol. Phosphoglycerate Mutase (EC 5.4.2.1, 5.4.2.11, 5.4.2.12), encoded by ERR1022446.contigs.RAST.CDS.72.
- D-Glyceraldehyde + H2O + NAD+ ⇌ D-glycerate + 2 H+ + NADH in the cytosol. D-Glyceraldehyde:NAD+ Oxidoreductase Ec:1.2.1.3, encoded by ERR1022446.contigs.RAST.CDS.171.